Organism: Larkinella punicea. Proteins placed by automatic annotation (unreviewed entries).

Member: ethanolamine ammonia-lyase (EC 4.3.1.7). Genes: eutB (DUE52_16570, A0A368JL32), eutC (DUE52_16575, A0A368JQB9)
  ethanolamine = acetaldehyde + NH4(+) [RHEA:15313]

Pathway: ethanolamine degradation (amine and polyamine degradation) in Larkinella punicea.
